Chromatin organisation > post-translational histone modification > histone deacetylation > HD1 histone deacetylase family > class-I histone deacetylase activities > HDA9-PWR deacetylation complex > deacetylase component HDA9
Trifolium pratense, MapMan bin assignment (PLAZA 5.0)

Identifier: 12.3.2.1.1.1.1
Parent bin: Chromatin organisation > post-translational histone modification > histone deacetylation > HD1 histone deacetylase family > class-I histone deacetylase activities > HDA9-PWR deacetylation complex

Genes assigned to this bin (1):
- TPR.G15586
